# Arginine and proline metabolism - Francisella sp. MA067296
KEGG pathway frm00330
Organism: Francisella sp. MA067296 (Prokaryotes > Bacteria > other Gammaproteobacteria > Francisella)
Derived from the reference map by orthology, which does not show that the pathway is active here.
Class: Metabolism > Amino acid metabolism

Proline degradation, proline => glutamate (module M00970, complete in this genome)
(1) L-Proline => (S)-1-Pyrroline-5-carboxylate. L-Proline + Quinone <=> (S)-1-Pyrroline-5-carboxylate + Hydroquinone (R01253, EC 1.5.5.2). Catalysed by RHH-type transcriptional regulator, proline utilization regulon repressor / proline dehydrogenase / delta 1-pyrroline-5-carboxylate dehydrogenase: BBG19_1077.
(2) (S)-1-Pyrroline-5-carboxylate <=> L-Glutamate 5-semialdehyde. L-Glutamate 5-semialdehyde <=> (S)-1-Pyrroline-5-carboxylate + H2O (R03314). Non-enzymatic.
(3) L-Glutamate 5-semialdehyde => L-Glutamate. L-Glutamate 5-semialdehyde + NADP+ + H2O <=> L-Glutamate + NADPH + H+ (R13148, EC 1.2.1.88). Catalysed by RHH-type transcriptional regulator, proline utilization regulon repressor / proline dehydrogenase / delta 1-pyrroline-5-carboxylate dehydrogenase: BBG19_1077.

Further reactions
- (S)-1-Pyrroline-5-carboxylate <=> L-Proline. L-Proline + NADP+ <=> (S)-1-Pyrroline-5-carboxylate + NADPH + H+ (R01251, EC 1.5.1.2). Catalysed by pyrroline-5-carboxylate reductase: BBG19_0318.
- (S)-1-Pyrroline-5-carboxylate <=> L-Proline. L-Proline + NAD+ <=> (S)-1-Pyrroline-5-carboxylate + NADH + H+ (R01248, EC 1.5.1.2). Catalysed by pyrroline-5-carboxylate reductase: BBG19_0318.
- L-Arginine => L-Ornithine. L-Arginine + 2 H2O <=> L-Ornithine + CO2 + 2 Ammonia (R13308, EC 3.5.3.27). Catalysed by arginine dihydrolase: BBG19_0873.
- L-Glutamate 5-semialdehyde => L-Glutamate. L-Glutamate 5-semialdehyde + NAD+ + H2O <=> L-Glutamate + NADH + H+ (R00245, EC 1.2.1.88). Catalysed by RHH-type transcriptional regulator, proline utilization regulon repressor / proline dehydrogenase / delta 1-pyrroline-5-carboxylate dehydrogenase: BBG19_1077.
- (S)-1-Pyrroline-5-carboxylate => L-Glutamate. (S)-1-Pyrroline-5-carboxylate + NAD+ + 2 H2O <=> L-Glutamate + NADH + H+ (R00707, EC 1.2.1.88). Catalysed by RHH-type transcriptional regulator, proline utilization regulon repressor / proline dehydrogenase / delta 1-pyrroline-5-carboxylate dehydrogenase: BBG19_1077.
- L-1-Pyrroline-3-hydroxy-5-carboxylate => Hydroxyproline. Hydroxyproline + NAD+ <=> L-1-Pyrroline-3-hydroxy-5-carboxylate + NADH + H+ (R03291, EC 1.5.1.2). Catalysed by pyrroline-5-carboxylate reductase: BBG19_0318.
- L-1-Pyrroline-3-hydroxy-5-carboxylate => Hydroxyproline. Hydroxyproline + NADP+ <=> L-1-Pyrroline-3-hydroxy-5-carboxylate + NADPH + H+ (R03293, EC 1.5.1.2). Catalysed by pyrroline-5-carboxylate reductase: BBG19_0318.
- L-4-Hydroxyglutamate semialdehyde => L-erythro-4-Hydroxyglutamate. L-erythro-4-Hydroxyglutamate + NADH + H+ <=> L-4-Hydroxyglutamate semialdehyde + NAD+ + H2O (R05051, EC 1.2.1.88). Catalysed by RHH-type transcriptional regulator, proline utilization regulon repressor / proline dehydrogenase / delta 1-pyrroline-5-carboxylate dehydrogenase: BBG19_1077.
- L-erythro-4-Hydroxyglutamate => (4R)-4-Hydroxy-2-oxoglutarate. L-erythro-4-Hydroxyglutamate + 2-Oxoglutarate <=> (4R)-4-Hydroxy-2-oxoglutarate + L-Glutamate (R05052, EC 2.6.1.1). Catalysed by aspartate aminotransferase: BBG19_1091, BBG19_1382.
- L-1-Pyrroline-3-hydroxy-5-carboxylate => L-erythro-4-Hydroxyglutamate. L-1-Pyrroline-3-hydroxy-5-carboxylate + NAD+ + 2 H2O <=> L-erythro-4-Hydroxyglutamate + NADH + H+ (R04444, EC 1.2.1.88). Catalysed by RHH-type transcriptional regulator, proline utilization regulon repressor / proline dehydrogenase / delta 1-pyrroline-5-carboxylate dehydrogenase: BBG19_1077.
- L-1-Pyrroline-3-hydroxy-5-carboxylate => L-erythro-4-Hydroxyglutamate. L-1-Pyrroline-3-hydroxy-5-carboxylate + NADP+ + 2 H2O <=> L-erythro-4-Hydroxyglutamate + NADPH + H+ (R04445, EC 1.2.1.88). Catalysed by RHH-type transcriptional regulator, proline utilization regulon repressor / proline dehydrogenase / delta 1-pyrroline-5-carboxylate dehydrogenase: BBG19_1077.
- L-Ornithine <=> L-Proline. L-Ornithine <=> L-Proline + Ammonia (R00671, EC 4.3.1.12). Catalysed by ornithine cyclodeaminase: BBG19_0336.
- Peptide => L-Proline. Peptide + H2O <=> L-Proline + Peptide (R00135, EC 3.4.11.5). Catalysed by proline iminopeptidase: BBG19_1673.

Modules complete in this genome
- Proline degradation, proline => glutamate (M00970)
